L-valine biosynthesis in Agrobacterium bohemicum

Class: Amino-acid biosynthesis. Proteins placed by automatic annotation (unreviewed entries).

Sub-pathway: L-valine from pyruvate
Step 1 of 4: acetolactate synthase (EC 2.2.1.6). Genes: ATO67_05430 (A0A135P3R3), ATO67_05425 (A0A135P3S3)
  2 pyruvate + H(+) = (2S)-2-acetolactate + CO2 [RHEA:25249]
Step 2 of 4: ketol-acid reductoisomerase (NADP(+)) (EC 1.1.1.86); ketol-acid reductoisomerase [NAD(P)(+)] (EC 1.1.1.383). Genes: ilvC (ATO67_05485, A0A135P3R8)
  (2R)-2,3-dihydroxy-3-methylbutanoate + NADP(+) = (2S)-2-acetolactate + NADPH + H(+) [RHEA:22068]
  (2R,3R)-2,3-dihydroxy-3-methylpentanoate + NADP(+) = (S)-2-ethyl-2-hydroxy-3-oxobutanoate + NADPH + H(+) [RHEA:13493]
Step 3 of 4: dihydroxy-acid dehydratase (EC 4.2.1.9). Genes: ilvD (ATO67_05730, A0A135P3Z6)
  (2R)-2,3-dihydroxy-3-methylbutanoate = 3-methyl-2-oxobutanoate + H2O [RHEA:24809]
  (2R,3R)-2,3-dihydroxy-3-methylpentanoate = (S)-3-methyl-2-oxopentanoate + H2O [RHEA:27694]
